# Porphyrin metabolism - Staphylococcus lloydii
KEGG pathway sllo00860
Organism: Staphylococcus lloydii (Prokaryotes > Bacteria > Bacilli > Staphylococcus)
Derived from the reference map by orthology, which does not show that the pathway is active here.
Class: Metabolism > Metabolism of cofactors and vitamins

Heme biosynthesis, bacteria, glutamyl-tRNA => coproporphyrin III => heme (module M00926, complete in this genome):
Step 1: L-Glutamyl-tRNA(Glu) => (S)-4-Amino-5-oxopentanoate. L-Glutamyl-tRNA(Glu) + NADPH + H+ <=> (S)-4-Amino-5-oxopentanoate + tRNA(Glu) + NADP+ (R04109, EC 1.2.1.70). Catalysed by glutamyl-tRNA reductase: ISP08_05910.
Step 2: (S)-4-Amino-5-oxopentanoate => 5-Aminolevulinate. 5-Aminolevulinate <=> (S)-4-Amino-5-oxopentanoate (R02272, EC 5.4.3.8). Catalysed by glutamate-1-semialdehyde 2,1-aminomutase: ISP08_04825, hemL (ISP08_05935).
Step 3: 5-Aminolevulinate => Porphobilinogen. 2 5-Aminolevulinate <=> Porphobilinogen + 2 H2O (R00036, EC 4.2.1.24). Catalysed by porphobilinogen synthase: hemB (ISP08_05930).
Step 4: Porphobilinogen => Hydroxymethylbilane. 4 Porphobilinogen + H2O <=> Hydroxymethylbilane + 4 Ammonia (R00084, EC 2.5.1.61). Catalysed by hydroxymethylbilane synthase: hemC (ISP08_05920).
Step 5: Hydroxymethylbilane => Uroporphyrinogen III. Hydroxymethylbilane <=> Uroporphyrinogen III + H2O (R03165, EC 4.2.1.75). Catalysed by uroporphyrinogen-III synthase: ISP08_05925.
Step 6: Uroporphyrinogen III => Coproporphyrinogen III. Uroporphyrinogen III <=> Coproporphyrinogen III + 4 CO2 (R03197, EC 4.1.1.37). Catalysed by uroporphyrinogen decarboxylase: hemE (ISP08_05160).
Step 7: Coproporphyrinogen III => Coproporphyrin III. Coproporphyrinogen III + 3 Oxygen <=> Coproporphyrin III + 3 Hydrogen peroxide (R04178, EC 1.3.3.15). Catalysed by protoporphyrinogen/coproporphyrinogen III oxidase: ISP08_05170.
Step 8: Coproporphyrin III => Fe-coproporphyrin III. Fe-coproporphyrin III + 2 H+ <=> Coproporphyrin III + Fe2+ (R11329, EC 4.99.1.9). Catalysed by protoporphyrin/coproporphyrin ferrochelatase: hemH (ISP08_05165).
Step 9: Fe-coproporphyrin III => Heme. Fe-coproporphyrin III + 2 Hydrogen peroxide <=> Heme + 2 CO2 + 4 H2O (R11522, EC 1.3.98.5). Catalysed by hydrogen peroxide-dependent heme synthase: ISP08_10775.

Siroheme biosynthesis, glutamyl-tRNA => siroheme (module M00846, complete in this genome):
Step 1: L-Glutamyl-tRNA(Glu) => (S)-4-Amino-5-oxopentanoate. Reaction R04109 (ISP08_05910), as in step 1 of module M00926.
Step 2: (S)-4-Amino-5-oxopentanoate => 5-Aminolevulinate. Reaction R02272 (ISP08_04825, hemL), as in step 2 of module M00926.
Step 3: 5-Aminolevulinate => Porphobilinogen. Reaction R00036 (hemB), as in step 3 of module M00926.
Step 4: Porphobilinogen => Hydroxymethylbilane. Reaction R00084 (hemC), as in step 4 of module M00926.
Step 5: Hydroxymethylbilane => Uroporphyrinogen III. Reaction R03165 (ISP08_05925), as in step 5 of module M00926.
Step 6: Uroporphyrinogen III => Precorrin 2. 2 S-Adenosyl-L-methionine + Uroporphyrinogen III <=> 2 S-Adenosyl-L-homocysteine + Precorrin 2 (R03194, EC 2.1.1.107). Catalysed by uroporphyrin-III C-methyltransferase: cobA (ISP08_01675).
Step 7: Precorrin 2 => Sirohydrochlorin. Precorrin 2 + NAD+ <=> Sirohydrochlorin + NADH + H+ (R03947, EC 1.3.1.76). Catalysed by precorrin-2 dehydrogenase: ISP08_01685.
Step 8: Sirohydrochlorin => Siroheme. Siroheme + 2 H+ <=> Fe2+ + Sirohydrochlorin (R02864, EC 4.99.1.4). Catalysed by sirohydrochlorin ferrochelatase: ISP08_01680.

Heme biosynthesis, plants and bacteria, glutamate => heme (module M00121, partly present):
Step 1: L-Glutamate => L-Glutamyl-tRNA(Glu). Reaction R05578. No gene is listed for this step.
Step 2: L-Glutamyl-tRNA(Glu) => (S)-4-Amino-5-oxopentanoate. Reaction R04109 (ISP08_05910), as in step 1 of module M00926.
Step 3: (S)-4-Amino-5-oxopentanoate => 5-Aminolevulinate. Reaction R02272 (ISP08_04825, hemL), as in step 2 of module M00926.
Step 4: 5-Aminolevulinate => Porphobilinogen. Reaction R00036 (hemB), as in step 3 of module M00926.
Step 5: Porphobilinogen => Hydroxymethylbilane. Reaction R00084 (hemC), as in step 4 of module M00926.
Step 6: Hydroxymethylbilane => Uroporphyrinogen III. Reaction R03165 (ISP08_05925), as in step 5 of module M00926.
Step 7: Uroporphyrinogen III => Coproporphyrinogen III. Reaction R03197 (hemE), as in step 6 of module M00926.
Step 8: Coproporphyrinogen III => Protoporphyrinogen IX. Reaction R03220 or R06895. No gene is listed for this step.
Step 9: Protoporphyrinogen IX => Protoporphyrin. Protoporphyrinogen IX + 3 Oxygen <=> Protoporphyrin + 3 Hydrogen peroxide (R03222, EC 1.3.3.4). Catalysed by protoporphyrinogen/coproporphyrinogen III oxidase: ISP08_05170.
Step 10: Protoporphyrin => Heme. Protoporphyrin + Fe2+ <=> Heme + 2 H+ (R00310, EC 4.98.1.1). Catalysed by protoporphyrin/coproporphyrin ferrochelatase: hemH.

Further reactions:
* Uroporphyrinogen I => Coproporphyrinogen I. Uroporphyrinogen I <=> Coproporphyrinogen I + 4 CO2 (R04972, EC 4.1.1.37). Catalysed by uroporphyrinogen decarboxylase: hemE.
* Heme => Heme O. Heme + H2O + trans,trans-Farnesyl diphosphate <=> Heme O + Diphosphate (R07411, EC 2.5.1.141). Catalysed by heme o synthase: ISP08_08430.
* Heme O => Heme A. Heme O + H2O + 2 Acceptor <=> Heme A + 2 Reduced acceptor (R07412, EC 1.17.99.9). Catalysed by heme a synthase: ISP08_08435.
* Heme => 5-Oxo-delta-bilirubin + Fe2+. Heme + 5 Reduced acceptor + 4 Oxygen <=> 5-Oxo-delta-bilirubin + Fe2+ + Formaldehyde + 5 Acceptor + 4 H2O (R10468, EC 1.14.99.48). Catalysed by heme oxygenase (staphylobilin-producing): ISP08_03735.

Modules complete in this genome:
* Siroheme biosynthesis, glutamyl-tRNA => siroheme (M00846)
* Heme biosynthesis, bacteria, glutamyl-tRNA => coproporphyrin III => heme (M00926)
